Sulfur relay system - Mycoplasma mobile
KEGG pathway mmo04122
Organism: Mycoplasma mobile (Prokaryotes > Bacteria > Mycoplasmatota > Mesomycoplasma)
Projected from a reference pathway through KEGG orthologs, so not all of it need apply to this organism.
Class: Genetic Information Processing > Folding, sorting and degradation

[Genes]
trmU (MMOB4400): tRNA-methyltransferase (5-methylaminomethyl-2-thiouridylate) [K00566; EC 2.8.1.13]
thiI (MMOB0710): thiamine biosynthesis protein thiI [K03151; EC 2.8.1.4]
